Protoporphyrin-IX biosynthesis in Dyadobacter frigoris

Class: Porphyrin-containing compound metabolism. Proteins placed by automatic annotation (unreviewed entries).

Sub-pathway: 5-aminolevulinate from L-glutamyl-tRNA(Glu)
Step 1 of 2: glutamyl-tRNA reductase (EC 1.2.1.70). Genes: hemA (FDK13_26700, A0A4V6BKT8)
  (S)-4-amino-5-oxopentanoate + tRNA(Glu) + NADP(+) = L-glutamyl-tRNA(Glu) + NADPH + H(+) [RHEA:12344]
Step 2 of 2: glutamate-1-semialdehyde 2,1-aminomutase (EC 5.4.3.8). Genes: hemL (FDK13_29460, A0A4U6CUZ3)
  (S)-4-amino-5-oxopentanoate = 5-aminolevulinate [RHEA:14265]

Sub-pathway: coproporphyrinogen-III from 5-aminolevulinate
Step 1 of 4: porphobilinogen synthase (EC 4.2.1.24). Genes: hemB (FDK13_16570, A0A4U6D4R0)
  2 5-aminolevulinate = porphobilinogen + 2 H2O + H(+) [RHEA:24064]
Step 4 of 4: uroporphyrinogen decarboxylase (EC 4.1.1.37). Genes: hemE (FDK13_02155, A0A4U6DH66)
  uroporphyrinogen III + 4 H(+) = coproporphyrinogen III + 4 CO2 [RHEA:19865]

Sub-pathway: protoporphyrinogen-IX from coproporphyrinogen-III (AdoMet route)
Step 1 of 1: coproporphyrinogen dehydrogenase (EC 1.3.98.3). Genes: hemN (FDK13_30190, A0A4U6CUS1)
  coproporphyrinogen III + 2 S-adenosyl-L-methionine = protoporphyrinogen IX + 2 5'-deoxyadenosine + 2 L-methionine + 2 CO2 [RHEA:15425]

Sub-pathway: protoporphyrin-IX from protoporphyrinogen-IX
Step 1 of 1. Genes: FDK13_17020 (A0A4U6D5M0)
  protoporphyrinogen IX + 3 A = protoporphyrin IX + 3 AH2 [RHEA:62000]
